Organism: Sequoiadendron giganteum
Source: MapMan bin assignment (PLAZA 5.0)

Genes assigned to this bin (2):
- SEGI_40635
- SEGI_35199

MapMan bin: Amino acid metabolism > biosynthesis > glutamate family > glutamate-derived amino acids > proline > main pathway > pyrroline-5-carboxylate reductase
Identifier: 4.1.1.1.4.1.2
Parent bin: Amino acid metabolism > biosynthesis > glutamate family > glutamate-derived amino acids > proline > main pathway
